Oxidative phosphorylation in Filibacter tadaridae

Class: Energy metabolism. Proteins placed by automatic annotation (unreviewed entries).

Member: cytochrome-c oxidase (EC 7.1.1.9). Genes: ctaD (FILTAD_02429, A0A3P5XI85)
  4 Fe(II)-[cytochrome c] + O2 + 8 H(+)(in) = 4 Fe(III)-[cytochrome c] + 2 H2O + 4 H(+)(out) [RHEA:11436]
